UMP biosynthesis via salvage pathway in Flavobacterium noncentrifugens

Class: Pyrimidine metabolism. Proteins placed by automatic annotation (unreviewed entries).

Sub-pathway: UMP from uridine
Step 1 of 1: uridine/cytidine kinase (EC 2.7.1.48). Genes: udk (SAMN04487935_1370, A0A1G8VKF8)
  uridine + ATP = UMP + ADP + H(+) [RHEA:16825]
  cytidine + ATP = CMP + ADP + H(+) [RHEA:24674]
